Transport, solvent extrusion in Leucobacter sp.
Subsystem of Leucobacter sp. isolate H4 (Dengtongchu/Genome-metabolic-model), a genome-scale metabolic model of Leucobacter sp.. It holds 16 reactions and 3 genes.
The model file names no subsystems; reactions are grouped by the subsystem or pathway that their identifiers have in BiGG, VMH, KEGG or MetaCyc, so a group may be only a fragment of its pathway.

reaction | equation | compartment | EC | gene rule | PMID
Ampicilin  transport out via proton antiport TtgABC system  periplasmexternal | Ampicillin [periplasm] + H+ [periplasm] -> Ampicillin [extracellular space] + H+ [cytosol] | several | - | XPP27549_1 | -
Chloramphenicol extrusion | Chloramphenicol [cytosol] + H+ [periplasm] -> Chloramphenicol [extracellular space] + H+ [cytosol] | several | - | XPP27549_1 | -
Chloramphenicol extrusion via ABC system | ATP [cytosol] + Chloramphenicol [cytosol] + H2O [cytosol] -> ADP [cytosol] + Chloramphenicol [extracellular space] + H+ [cytosol] + Phosphate [cytosol] | several | - | XPP26823_1 | -
Indole 3 acetic acid export  periplasm | H+ [periplasm] + Indole 3 acetate [cytosol] -> H+ [cytosol] + Indole 3 acetate [periplasm] | several | - | - | -
Indole transport out via proton antiport  cytosolexternal | H+ [periplasm] + Indole [cytosol] -> H+ [cytosol] + Indole [extracellular space] | several | - | XPP27549_1 | -
Indole transport out via proton antiport  periplasmexternal | H+ [periplasm] + Indole [periplasm] -> H+ [cytosol] + Indole [extracellular space] | several | - | XPP27549_1 | -
M xylene  transport out via proton antiport  cytosolexternal | H+ [periplasm] + M-Xylene [cytosol] -> H+ [cytosol] + M-Xylene [extracellular space] | several | - | XPP27549_1 | -
M xylene transport out via proton antiport  periplasmexternal | H+ [periplasm] + M-Xylene [periplasm] -> H+ [cytosol] + M-Xylene [extracellular space] | several | - | XPP27549_1 | -
Phenylethanol extrusiont via ABC system | ATP [cytosol] + H2O [cytosol] + Phenylethyl alcohol [cytosol] -> ADP [cytosol] + H+ [cytosol] + Phenylethyl alcohol [extracellular space] + Phosphate [cytosol] | several | - | XPP26823_1 | -
P xylene  transport out via proton antiport  cytosolexternal | H+ [periplasm] + P-methyltoluene [cytosol] -> H+ [cytosol] + P-methyltoluene [extracellular space] | several | - | XPP27549_1 | -
P xylene transport out via proton antiport  periplasmexternal | H+ [periplasm] + P-methyltoluene [periplasm] -> H+ [cytosol] + P-methyltoluene [extracellular space] | several | - | XPP27549_1 | -
Toluene  transport out via proton antiport  cytosolexternal | H+ [periplasm] + Toluene [cytosol] -> H+ [cytosol] + Toluene [extracellular space] | several | - | XPP27549_1 | -
Toluene  transport out via proton antiport  cytosolperiplasm | H+ [periplasm] + Toluene [cytosol] -> H+ [cytosol] + Toluene [periplasm] | several | - | XPP26429_1 | -
Toluene transport out via proton antiport  periplasmexternal | H+ [periplasm] + Toluene [periplasm] -> H+ [cytosol] + Toluene [extracellular space] | several | - | XPP27549_1 | -
Tetracycline transport via TtgABC  system | H+ [periplasm] + Tetracycline [cytosol] -> H+ [cytosol] + Tetracycline [extracellular space] | several | - | XPP27549_1 | -
Tetracycline Efflux  MSF | H+ [periplasm] + Tetracycline [cytosol] -> H+ [cytosol] + Tetracycline [periplasm] | several | - | XPP26429_1 | -

Genes: XPP27549_1, XPP26823_1, XPP26429_1